CDP-diacylglycerol biosynthesis in Micromonospora radicis

Class: Phospholipid metabolism. Proteins placed by automatic annotation (unreviewed entries).

Sub-pathway: CDP-diacylglycerol from sn-glycerol 3-phosphate
Step 3 of 3: phosphatidate cytidylyltransferase (EC 2.7.7.41). Genes: D2L64_03710 (A0A418MZF5)
  a 1,2-diacyl-sn-glycero-3-phosphate + CTP + H(+) = a CDP-1,2-diacyl-sn-glycerol + diphosphate [RHEA:16229]
